Pathway: ABC transporters - Chitinibacter fontanus
KEGG pathway cfon02010
Organism: Chitinibacter fontanus (Prokaryotes > Bacteria > Betaproteobacteria > Chitinibacter)
The steps and any description are KEGG's general ones. This genome's genes are matched to them by orthology.
Class: Environmental Information Processing > Membrane transport

The ATP-binding cassette (ABC) transporters form one of the largest known protein families, and are widespread in bacteria, archaea, and eukaryotes. They couple ATP hydrolysis to active transport of a wide variety of substrates such as ions, sugars, lipids, sterols, peptides, proteins, and drugs. The structure of a prokaryotic ABC transporter usually consists of three components; typically two integral membrane proteins each having six transmembrane segments, two peripheral proteins that bind and hydrolyze ATP, and a periplasmic (or lipoprotein) substrate-binding protein. Many of the genes for the three components form operons as in fact observed in many bacterial and archaeal genomes. On the other hand, in a typical eukaryotic ABC transporter, the membrane spanning protein and the ATP-binding protein are fused, forming a multi-domain protein with the membrane-spanning domain (MSD) and the nucleotide-binding domain (NBD).

Interactions and regulation (reference wiring, genes placed by orthology):
- Key: -> activation, -| inhibition, => induced expression, =| repressed expression, --- binding, -+- dissociation, ..> indirect effect, -/- lost interaction, ... state change.
- Sulfate/Thiosulfate is linked to the complex of HZU75_16505 [cysA] + cysW + cysT + HZU75_16520 [cysP] (relation type not given)
- Orthophosphate is linked to the complex of pstB + pstA + pstC + pstS (relation type not given)
- Orthophosphoric monoester is linked to phnD (relation type not given)
- Spermidine/Putrescine is linked to the complex of HZU75_05540 [potA] + HZU75_05535 [potB] + HZU75_05530 [potC] + HZU75_05525 [potD] (relation type not given)
- Fe3+ is linked to the complex of HZU75_17180 [afuC]/HZU75_14210 [afuC] + HZU75_17185 [afuB]/HZU75_14205 [afuB] + HZU75_17190 [afuA]/HZU75_14220 [afuA] (relation type not given)
- Molybdate is linked to the complex of modC + modB + modA (relation type not given)
- Lipoprotein is linked to the complex of lolD/HZU75_00285 [lolD] + HZU75_00135 [lolC_E_F]/HZU75_00280 [lolC_E_F] (relation type not given)
- L-Arginine/L-Ornithine is linked to HZU75_07900 [aotJ] (relation type not given)
- Lipopolysaccharide is linked to the complex of lptB + lptG + lptF (relation type not given)
- Heme is linked to the complex of ccmA + ccmB + ccsA (relation type not given)
- Maltose/Maltodextrin is linked to ugpC/HZU75_01745 [msmX] (relation type not given)
- Galactose oligosaccharide/Cyclomaltodextrin/Maltodextrin is linked to ugpC/HZU75_01745 [msmX] (relation type not given)
- L-Valine/L-Leucine/L-Isoleucine is linked to the complex of HZU75_15070 [livF] + HZU75_15065 [livG] + HZU75_15060 [livM] + HZU75_15055 [livH] + HZU75_14940 [livK]/HZU75_14945 [livK] (relation type not given)
- Melibiose/Raffinose/Isomaltotriose is linked to the complex of HZU75_01745 [msmX] + HZU75_04740 [msmG] + HZU75_04735 [msmF] + HZU75_04730 [msmE] (relation type not given)
- Mannitol/D-Sorbitol is linked to ugpC/HZU75_01745 [msmX] (relation type not given)
- D-Methionine is linked to the complex of HZU75_15795 [metN] + HZU75_15790 [metI] + HZU75_15785 [metQ] (relation type not given)
- Sucrose/Maltose/alpha,alpha-Trehalose is linked to HZU75_01745 [msmX] (relation type not given)
- Oligopeptide is linked to the complex of oppF + HZU75_07395 [oppD] + HZU75_07400 [oppC] + oppB + HZU75_07410 [oppA] (relation type not given)
- Dipeptide/Heme/5-Aminolevulinate is linked to the complex of HZU75_07435 [dppF] + HZU75_07430 [dppD] + HZU75_07425 [dppC] + HZU75_07420 [dppB] + HZU75_16535 [dppA]/HZU75_07380 [dppA] (relation type not given)
- alpha,alpha-Trehalose/Maltose is linked to ugpC (relation type not given)
- Cellobiose is linked to HZU75_01745 [msmX] (relation type not given)
- Chitobiose is linked to the complex of HZU75_12925 [chiG] + HZU75_12920 [chiF] + HZU75_12915 [chiE]/HZU75_13685 [chiE] (relation type not given)
- alpha-1,5-L-Arabinobiose/alpha-1,5-L-Arabinotriose/alpha-1,5-L-Arabinotetraose is linked to HZU75_01745 [msmX] (relation type not given)
- Chitobiose is linked to HZU75_01745 [msmX] (relation type not given)
- Phospholipid is linked to the complex of HZU75_03805 [mlaF]/HZU75_09915 [mlaF]/HZU75_00255 [mlaF] + mlaE/HZU75_00260 [mlaE]/HZU75_03800 [mlaE] + HZU75_09900 [mlaC] + mlaD/HZU75_00250 [mlaD]/HZU75_03810 [mlaD] + HZU75_09895 [mlaB] (relation type not given)
- D-Glucose/D-Mannose is linked to the complex of HZU75_01745 [msmX] + HZU75_01750 [gtsC] + HZU75_01755 [gtsB] + HZU75_01760 [gtsA] group (HZU75_01760 [gtsA], HZU75_02205 [gtsA], HZU75_04725 [gtsA], HZU75_08910 [gtsA]) (relation type not given)
- AI-2/D-Ribose/D-Xylose is linked to the complex of HZU75_09320 [rbsA] + rbsC + rbsB/HZU75_05075 [rbsB] (relation type not given)
- D-Fructose is linked to the complex of HZU75_05050 [frcA] + HZU75_05045 [frcC] + HZU75_05040 [frcB] (relation type not given)

Genes:
- HZU75_16520: sulfate ABC transporter substrate-binding protein [K02048]
- HZU75_16570: sulfate ABC transporter substrate-binding protein [K23163]
- cysT (HZU75_16515): sulfate ABC transporter permease subunit CysT [K02046]
- cysW (HZU75_16510): sulfate ABC transporter permease subunit CysW [K02047]
- HZU75_16505: sulfate ABC transporter ATP-binding protein [K02045; EC 7.3.2.3]
- modA (HZU75_06830): molybdate ABC transporter substrate-binding protein [K02020]
- modB (HZU75_06825): molybdate ABC transporter permease subunit [K02018]
- modC (HZU75_06810): molybdenum ABC transporter ATP-binding protein [K02017; EC 7.3.2.5]
- HZU75_17190: extracellular solute-binding protein [K02012]
- HZU75_14220: putative 2-aminoethylphosphonate ABC transporter substrate-binding protein [K02012]
- HZU75_17185: iron ABC transporter permease [K02011]
- HZU75_14205: putative 2-aminoethylphosphonate ABC transporter permease subunit [K02011]
- HZU75_17180: ABC transporter ATP-binding protein [K02010; EC 7.2.2.7]
- HZU75_14210: putative 2-aminoethylphosphonate ABC transporter ATP-binding protein [K02010; EC 7.2.2.7]
- HZU75_05525: spermidine/putrescine ABC transporter substrate-binding protein [K11069]
- HZU75_05530: ABC transporter permease [K11070]
- HZU75_05535: ABC transporter permease [K11071]
- HZU75_05540: ABC transporter ATP-binding protein [K11072; EC 7.6.2.11]
- ugpC (HZU75_04745): sn-glycerol-3-phosphate ABC transporter ATP-binding protein UgpC [K10111; EC 7.5.2.-]
- ugpC (HZU75_12930): sn-glycerol-3-phosphate ABC transporter ATP-binding protein UgpC [K10111; EC 7.5.2.-]
- HZU75_01745: ABC transporter ATP-binding protein [K10112; EC 7.5.2.-]
- HZU75_04730: extracellular solute-binding protein [K10117]
- HZU75_04735: sugar ABC transporter permease [K10118]
- HZU75_04740: carbohydrate ABC transporter permease [K10119]
- HZU75_12915: extracellular solute-binding protein [K17244]
- HZU75_13685: extracellular solute-binding protein [K17244]
- HZU75_12920: sugar ABC transporter permease [K17245]
- HZU75_12925: carbohydrate ABC transporter permease [K17246]
- HZU75_09900: ABC transporter substrate-binding protein [K07323]
- HZU75_00250: MCE family protein [K02067]
- HZU75_03810: MCE family protein [K02067]
- mlaD (HZU75_09905): outer membrane lipid asymmetry maintenance protein MlaD [K02067]
- HZU75_00260: ABC transporter permease [K02066]
- HZU75_03800: ABC transporter permease [K02066]
- mlaE (HZU75_09910): lipid asymmetry maintenance ABC transporter permease subunit MlaE [K02066]
- HZU75_09895: STAS domain-containing protein [K07122]
- HZU75_03805: ATP-binding cassette domain-containing protein [K02065]
- HZU75_09915: ABC transporter ATP-binding protein [K02065]
- HZU75_00255: hypothetical protein [K02065]
- HZU75_01760: carbohydrate ABC transporter substrate-binding protein [K17315]
- HZU75_02205: extracellular solute-binding protein [K17315]
- HZU75_04725: carbohydrate ABC transporter substrate-binding protein [K17315]
- HZU75_08910: extracellular solute-binding protein [K17315]
- HZU75_01755: sugar ABC transporter permease [K17316]
- HZU75_01750: carbohydrate ABC transporter permease [K17317]
- HZU75_05075: substrate-binding domain-containing protein [K10439]
- rbsB (HZU75_09330): ribose ABC transporter substrate-binding protein RbsB [K10439]
- rbsC (HZU75_09325): ribose ABC transporter permease [K10440]
- HZU75_09320: sugar ABC transporter ATP-binding protein [K10441; EC 7.5.2.7]
- rbsD (HZU75_09315): D-ribose pyranase [K06726; EC 5.4.99.62]
- HZU75_05040: sugar ABC transporter substrate-binding protein [K10552]
- HZU75_05045: ABC transporter permease [K10553]
- HZU75_05050: sugar ABC transporter ATP-binding protein [K10554]
- pstS (HZU75_11485): phosphate ABC transporter substrate-binding protein PstS [K02040]
- pstC (HZU75_11480): phosphate ABC transporter permease subunit PstC [K02037]
- pstA (HZU75_11475): phosphate ABC transporter permease PstA [K02038]
- pstB (HZU75_11470): phosphate ABC transporter ATP-binding protein PstB [K02036; EC 7.3.2.1]
- phnD (HZU75_05740): phosphate/phosphite/phosphonate ABC transporter substrate-binding protein [K02044]
- phnD (HZU75_13220): phosphate/phosphite/phosphonate ABC transporter substrate-binding protein [K02044]
- HZU75_07900: transporter substrate-binding domain-containing protein [K10022]
- HZU75_14940: branched-chain amino acid ABC transporter substrate-binding protein [K01999]
- HZU75_14945: branched-chain amino acid ABC transporter substrate-binding protein [K01999]
- HZU75_15055: branched-chain amino acid ABC transporter permease [K01997]
- HZU75_15060: ABC transporter ATP-binding protein [K01998]
- HZU75_15065: ABC transporter ATP-binding protein [K01995]
- HZU75_15070: ABC transporter ATP-binding protein [K01996]
- HZU75_15785: MetQ/NlpA family ABC transporter substrate-binding protein [K02073]
- HZU75_15790: ABC transporter permease [K02072]
- HZU75_15795: methionine ABC transporter ATP-binding protein [K02071]
- HZU75_07410: peptide ABC transporter substrate-binding protein [K15580]
- oppB (HZU75_07405): oligopeptide ABC transporter permease OppB [K15581]
- HZU75_07400: ABC transporter permease subunit [K15582]
- HZU75_07395: ATP-binding cassette domain-containing protein [K15583]
- oppF (HZU75_07390): murein tripeptide/oligopeptide ABC transporter ATP binding protein OppF [K10823]
- HZU75_16535: ABC transporter substrate-binding protein [K12368]
- HZU75_07380: ABC transporter substrate-binding protein [K12368]
- HZU75_07420: ABC transporter permease subunit [K12369]
- HZU75_07425: ABC transporter permease subunit [K12370]
- HZU75_07430: ATP-binding cassette domain-containing protein [K12371]
- HZU75_07435: ABC transporter ATP-binding protein [K12372]
- HZU75_02280: ABC transporter substrate-binding protein [K13893]
- HZU75_02275: ABC transporter permease subunit [K13894]
- HZU75_02270: ABC transporter permease [K13895]
- HZU75_13245: ABC transporter ATP-binding protein [K13896]
- HZU75_00135: lipoprotein-releasing ABC transporter permease subunit [K09808]
- HZU75_00280: ABC transporter permease [K09808]
- lolD (HZU75_00140): lipoprotein-releasing ABC transporter ATP-binding protein LolD [K09810; EC 7.6.2.-]
- HZU75_00285: ABC transporter ATP-binding protein [K09810; EC 7.6.2.-]
- ccmD (HZU75_11760): heme exporter protein CcmD [K02196]
- ccsA (HZU75_11755): cytochrome c biogenesis protein CcsA [K02195]
- ccmB (HZU75_11750): heme exporter protein CcmB [K02194]
- ccmA (HZU75_11745): cytochrome c biogenesis heme-transporting ATPase CcmA [K02193; EC 7.6.2.5]
- lptF (HZU75_05350): LPS export ABC transporter permease LptF [K07091]
- lptG (HZU75_05345): LPS export ABC transporter permease LptG [K11720]
- lptB (HZU75_02370): LPS export ABC transporter ATP-binding protein [K06861; EC 7.5.2.5]
- HZU75_06295: ABC transporter permease [K09811]
- ftsE (HZU75_06290): cell division ATP-binding protein FtsE [K09812]
- msbA (HZU75_06130): lipid A export permease/ATP-binding protein MsbA [K11085; EC 7.5.2.6]
- HZU75_06365: type I secretion system permease/ATPase [K11004]
- HZU75_00300: ABC transporter ATP-binding protein/permease [K24821]
- HZU75_13055: ABC transporter ATP-binding protein [K18893]
- HZU75_05425: type I secretion system permease/ATPase [K12541]
- HZU75_07555: type I secretion system permease/ATPase [K12541]
- HZU75_14720: ATP-binding cassette domain-containing protein [K12541]
- HZU75_14725: ATP-binding cassette domain-containing protein [K12541]
- macB (HZU75_05920): MacB family efflux pump subunit [K05685; EC 7.6.2.-]
- HZU75_00645: ABC transporter ATP-binding protein/permease [K02471]

Compounds on the reference map, across all species:
Orthophosphate; L-Glutamate; D-Glucose; Heme; Manganese; Glycine; Zinc cation; L-Alanine; L-Lysine; L-Aspartate; Glutathione; Sulfate; L-Arginine; L-Glutamine; L-Serine; Copper; L-Ornithine; L-Phenylalanine; Urea; Nitrite; Sucrose; sn-Glycerol 3-phosphate; D-Fructose; Oligopeptide; Dipeptide; Choline; Glycerol; Biotin; D-Ribose; L-Leucine; Putrescine; L-Histidine; myo-Inositol; N-Acetyl-D-glucosamine; L-Proline; L-Amino acid; D-Mannose; Cobalt ion; D-Xylose; L-Valine; Cellobiose; L-Threonine; Maltose; Adenosine; Lactose; Nitrate; Taurine; Riboflavin; L-Arabinose; HCO3-; Nickel; Inosine; Uridine; Spermidine; Thiosulfate; Deoxyguanosine; D-Galacturonate; Lipopolysaccharide; Thiamine; Xylitol; Guanosine; Mannitol; L-Isoleucine; 5-Aminolevulinate; Pectate; Cytidine; Carnitine; L-Cystine; Raffinose; Erythritol; Deoxyuridine; Deoxyadenosine; Betaine; D-Sorbitol; D-Methionine; Phospholipid; Deoxycytidine; Choline sulfate; Cyclomaltodextrin; alpha,alpha-Trehalose; Orthophosphoric monoester; Hydroxyproline; Inositol 1-phosphate; 4-Trimethylammoniobutanoate; 4-Amino-5-hydroxymethyl-2-methylpyrimidine; Sodium cation; Cyanate; D-Allose; Phthalate; Xylobiose; Bacitracin; Chitobiose; Nopaline; D-Rhamnose; Xanthosine; Lipoprotein; Maltotriose; Maltodextrin; Oleandomycin; Isomaltotriose; Digalacturonate; 2-Aminoethylphosphonate; Galactose oligosaccharide; Methyl beta-D-galactoside; (E)-4-(Trimethylammonio)but-2-enoate; Octopine; Ciprofloxacin; Melibiose; Deoxyinosine; Vitamin B12; Fe(III)hydroxamate; Fe(III)dicitrate; Fe-enterobactin; Molybdate; Norfloxacin; Capsular polysaccharide; Lipo-oligosaccharide; Teichoic acid; Hemine; Sparfloxacin; Moxifloxacin; Polymyxin B; Colistin sulfate; Fe2+; Fe3+; Alkanesulfonate; Coelichelin; AI-2; Mannopine; Nickel(2+); N-Formyl-4-amino-5-aminomethyl-2-methylpyrimidine; alpha-1,5-L-Arabinobiose; alpha-1,5-L-Arabinotriose; alpha-1,5-L-Arabinotetraose; Aldotetraouronic acid; Tungstate; D-Galactofuranose; S-Methyl-L-cysteine; Maltotetraose
